Dimethylallyl diphosphate biosynthesis in Thermosyntropha lipolytica DSM 11003

Class: Isoprenoid biosynthesis. Proteins placed by automatic annotation (unreviewed entries).

Sub-pathway: dimethylallyl diphosphate from (2E)-4-hydroxy-3-methylbutenyl diphosphate
Step 1 of 1: 4-hydroxy-3-methylbut-2-enyl diphosphate reductase (EC 1.17.7.4). Genes: ispH (SAMN02745221_01703, A0A1M5QAL7)
  isopentenyl diphosphate + 2 oxidized [2Fe-2S]-[ferredoxin] + H2O = (2E)-4-hydroxy-3-methylbut-2-enyl diphosphate + 2 reduced [2Fe-2S]-[ferredoxin] + 2 H(+) [RHEA:24488]
  dimethylallyl diphosphate + 2 oxidized [2Fe-2S]-[ferredoxin] + H2O = (2E)-4-hydroxy-3-methylbut-2-enyl diphosphate + 2 reduced [2Fe-2S]-[ferredoxin] + 2 H(+) [RHEA:24825]
